Organism: Dictyostelium discoideum

Inferred computationally, by protein orthology, from the curated human pathway; names of forms and residue numbers follow that pathway's proteins.

Steps:

1. HDACs deacetylate p-STAT3 dimers
Reaction: H2O + AcK685- p-Y705,S727-STAT3 dimer → p-Y705,S727-STAT3 dimer + CH3COO-
Takes place in: nucleoplasm
Enzyme or catalyst: Histone deacetylase, protein lysine deacetylase activity (EC 2.3.1.286)
Where:
  AcK685- p-Y705,S727-STAT3 dimer = complex of 2 Homologues of AcK685- p-Y705,S727-STAT3
  Homologues of AcK685- p-Y705,S727-STAT3 = any of phospho-dstA(1-770) {O-phospho-L-serine at 727, O4'-phospho-L-tyrosine at 705, N6-acetyl-L-lysine at 685}, phospho-AcK685- p-Y705,S727-STAT3 (DDB_G0293846), phospho-dstC(1-770) {O-phospho-L-serine at 727, O4'-phospho-L-tyrosine at 705, N6-acetyl-L-lysine at 685}, phospho-AcK685- p-Y705,S727-STAT3 (DDB_G0290073), phospho-AcK685- p-Y705,S727-STAT3 (DDB_G0279767), phospho-dstB(1-770) {O-phospho-L-serine at 727, O4'-phospho-L-tyrosine at 705, N6-acetyl-L-lysine at 685}, phospho-dstD(1-770) {O-phospho-L-serine at 727, O4'-phospho-L-tyrosine at 705, N6-acetyl-L-lysine at 685}
  phospho-AcK685- p-Y705,S727-STAT3 (DDB_G0293846): with O-phospho-L-serine at 727, O4'-phospho-L-tyrosine at 705, N6-acetyl-L-lysine at 685
  phospho-AcK685- p-Y705,S727-STAT3 (DDB_G0290073): with O-phospho-L-serine at 727, O4'-phospho-L-tyrosine at 705, N6-acetyl-L-lysine at 685
  phospho-AcK685- p-Y705,S727-STAT3 (DDB_G0279767): with O-phospho-L-serine at 727, O4'-phospho-L-tyrosine at 705, N6-acetyl-L-lysine at 685
  p-Y705,S727-STAT3 dimer = complex of 2 Homologues of p-Y705,S727-STAT3
  Homologues of p-Y705,S727-STAT3 = any of phospho-dstA(1-770) {O-phospho-L-serine at 727, O4'-phospho-L-tyrosine at 705}, p-Y705,S727-STAT3 (DDB_G0293846)(1-770), phospho-dstC(1-770) {O-phospho-L-serine at 727, O4'-phospho-L-tyrosine at 705}, p-Y705,S727-STAT3 (DDB_G0290073)(1-770), p-Y705,S727-STAT3 (DDB_G0279767)(1-770), phospho-dstB(1-770) {O-phospho-L-serine at 727, O4'-phospho-L-tyrosine at 705}, phospho-dstD(1-770) {O-phospho-L-serine at 727, O4'-phospho-L-tyrosine at 705}
  p-Y705,S727-STAT3 (DDB_G0293846)(1-770): with O-phospho-L-serine at 727, O4'-phospho-L-tyrosine at 705
  p-Y705,S727-STAT3 (DDB_G0290073)(1-770): with O-phospho-L-serine at 727, O4'-phospho-L-tyrosine at 705
  p-Y705,S727-STAT3 (DDB_G0279767)(1-770): with O-phospho-L-serine at 727, O4'-phospho-L-tyrosine at 705
  CH3COO- = acetic acid
  Histone deacetylase = any of HDAC1 (hdaA), HDAC2 (hdaA), HDAC3 (hdaB)
Evidence (PubMed): 15653507

Members (9): DDB_G0279767, DDB_G0290073, DDB_G0293846, dstA, dstB, dstC, dstD, hdaA, hdaB

Name of the pathway: STAT3 nuclear events downstream of ALK signaling
Reactome R-DDI-9701898

Part of: Signaling by ALK

Evidence (PubMed): 29873274, 25342631, 27879258